# Coenzyme metabolism > molybdenum cofactor biosynthesis > molybdopterin biosynthesis

Organism: Salvia bowleyana
Source: MapMan bin assignment (PLAZA 5.0)

Coenzyme metabolism > molybdenum cofactor biosynthesis > molybdopterin biosynthesis > sulphurylase (CNX5) (1):
SalBow3G0070

Coenzyme metabolism > molybdenum cofactor biosynthesis > molybdopterin biosynthesis > molybdopterin synthase complex (2):
- SalBow3G0539
- SalBow7G0612

Identifier: 7.1.2
Parent bin: Coenzyme metabolism > molybdenum cofactor biosynthesis
Child terms with annotated genes: Coenzyme metabolism > molybdenum cofactor biosynthesis > molybdopterin biosynthesis > sulphurylase (CNX5) (1); Coenzyme metabolism > molybdenum cofactor biosynthesis > molybdopterin biosynthesis > molybdopterin synthase complex (2)
